Tropane, piperidine and pyridine alkaloid biosynthesis in Dickeya zeae (strain Ech1591)
Subsystem of Path2Models BMID000000140652, a genome-scale metabolic model of Dickeya zeae (strain Ech1591). It holds 2 reactions and 7 genes.
The model assigns no subsystems; reactions are grouped by the KEGG pathway of their KEGG reaction, so a group may be only a fragment of its pathway. Arrows are two-way because the pipeline did not curate directions.

- 2-oxoglutarate + L-phenylalanine <-> keto-phenylpyruvate + L-glutamate in the intracellular. L-Phenylalanine:2-oxoglutarate aminotransferase (EC 2.6.1.1, 2.6.1.24, 2.6.1.42, 2.6.1.5, 2.6.1.57, 2.6.1.58, 2.6.1.60, 2.6.1.7, 2.6.1.9), encoded by DD1591_RS03505 or hisC or DD1591_RS08340 or DD1591_RS12870 or MetaCyc_GJ85_2649_MONOMER or MetaCyc_GJ85_1715_MONOMER or MetaCyc_GJ85_721_MONOMER.
- pyruvate + L-phenylalanine <-> keto-phenylpyruvate + L-alanine zwitterion in the intracellular. L-phenylalanine:pyruvate aminotransferase (EC 2.6.1.58), encoded by DD1591_RS03505 or DD1591_RS08340 or hisC or DD1591_RS12870.